Organism: Colletotrichum chlorophyti. Proteins placed by automatic annotation (unreviewed entries).

Member: succinate-semialdehyde dehydrogenase (NAD(+)) (EC 1.2.1.24); succinate-semialdehyde dehydrogenase [NAD(P)(+)] (EC 1.2.1.16); succinate-semialdehyde dehydrogenase (NADP(+)) (EC 1.2.1.79). Genes: CCHL11_05925 (A0A1Q8RJ99), CCHL11_03802 (A0A1Q8RQL4), CCHL11_00242 (A0A1Q8RV64)
  succinate semialdehyde + NAD(+) + H2O = succinate + NADH + 2 H(+) [RHEA:13217]
  succinate semialdehyde + NADP(+) + H2O = succinate + NADPH + 2 H(+) [RHEA:13213]

Pathway: 4-aminobutanoate degradation (amino-acid degradation) in Colletotrichum chlorophyti.
